Organism: Candidatus Schneideria nysicola, genome GCF_019923565.1 (Gammaproteobacteria); 1 of 6 orthologous groups of one pathway present.

- SuhB, Archaeal fructose-1,6-bisphosphatase (COG0483; EC 3.1.3.11): KEC37_RS02200 (WP_223138516.1, 260 aa)
Not found in this genome: PpsA (COG0574), PckA (COG1866), PckG (COG1274), Fbp (COG0158), FbpC (COG3855)

Pathway or system: Gluconeogenesis.
